One subsystem of Chlorella Ohadii GEM (fayazsoleymani/c_ohadii_GEM), a genome-scale metabolic model of Chlorella ohadii: 5 reactions and 17 genes.
The model file names no subsystems; reactions are grouped by the subsystem or pathway that their identifiers have in BiGG, VMH, KEGG or MetaCyc, so a group may be only a fragment of its pathway.

- ATP + 3-phospho-D-glycerate => 3-phospho-D-glyceroyl phosphate + ADP in the chloroplast. phosphoglycerate kinase;3-phosphoglycerate kinase (EC 2.7.2.3), encoded by KAI7844575.1 or KAI7841103.1.
- 3-phospho-D-glyceroyl phosphate + NADH + H+ => NAD+ + phosphate + D-glyceraldehyde 3-phosphate in the cytoplasm. glyceraldehyde-3-phosphate dehydrogenase;NAD-dependent glyceraldehyde-3-phosphate dehydrogenase;glyceraldehyde 3-phosphate dehydrogenase;NAD+-dependent glyceraldehyde-3-phosphate dehydrogenase (EC 1.2.1.12), encoded by KAI7835402.1 or KAI7839438.1 or KAI7837751.1 or KAI7835403.1.
- D-glyceraldehyde 3-phosphate + glycerone phosphate => beta-D-fructose 1,6-bisphosphate in the chloroplast. fructose-1,6-bisphosphate aldolase;D-fructose-1,6-bisphosphate D-glyceraldehyde-3-phosphate-lyase (glycerone-phosphate-forming);fructose bisphosphate aldolase;fructose-bisphosphate aldolase;D-fructose 1,6-bisphosphate aldolase (EC 4.1.2.13), encoded by KAI7838012.1 or KAI7844816.1 or KAI7840764.1 or KAI7838013.1 or KAI7840511.1.
- beta-D-fructose 1,6-bisphosphate [chloroplast] + H2O [chloroplast] => pmet_F16BDEPHOS-RXN [0]. fructose-1,6-bisphosphatase;fructose 1,6-bisphosphatase;fructose-1,6-biphosphate phosphatase (EC 3.1.3.11), encoded by KAI7841302.1 or KAI7838948.1 or (KAI7839213.1 and KAI7842573.1).
- D-glucopyranose-6-phosphate [cytoplasm] => pmet_PGLUCISOM-RXN [0]. glucose-6-phosphate isomerase;phosphoglucose isomerase;phosphohexose isomerase;glucose 6-phosphate isomerase;Glucose-6-phosphate isomerase (EC 5.3.1.9), encoded by KAI7835527.1 and KAI7837397.1. Closed in the default model.

Subsystem: sucrose biosynthesis I (from photosynthesis)